7-cyano-7-deazaguanine biosynthesis in Thiomonas bhubaneswarensis

Class: Purine metabolism. Proteins placed by automatic annotation (unreviewed entries).

Member: 7-cyano-7-deazaguanine synthase (EC 6.3.4.20). Genes: queC (Ga0061069_10126, A0A0K6HPT8)
  7-carboxy-7-carbaguanine + NH4(+) + 2 ATP = 7-cyano-7-carbaguanine + 2 AMP + 2 diphosphate + 2 H(+) [RHEA:27982]
